Phenylalanine, tyrosine and tryptophan biosynthesis - Maricurvus nonylphenolicus
KEGG pathway mny00400
Organism: Maricurvus nonylphenolicus (Prokaryotes > Bacteria > other Gammaproteobacteria > Maricurvus)
Genes are placed on KEGG's reference pathway by orthology. The organism may not use every step.
Only part of this genome's gene assignments is listed here.
Class: Metabolism > Amino acid metabolism

Shikimate pathway, phosphoenolpyruvate + erythrose-4P => chorismate (module M00022, complete in this genome):
(1) Phosphoenolpyruvate + D-Erythrose 4-phosphate => 2-Dehydro-3-deoxy-D-arabino-heptonate 7-phosphate. Reaction R01826.
(2) 2-Dehydro-3-deoxy-D-arabino-heptonate 7-phosphate => 3-Dehydroquinate. 2-Dehydro-3-deoxy-D-arabino-heptonate 7-phosphate <=> 3-Dehydroquinate + Orthophosphate (R03083, EC 4.2.3.4). Catalysed by 3-dehydroquinate synthase: aroB (R50073_03730).
(3) 3-Dehydroquinate <=> 3-Dehydroshikimate. 3-Dehydroquinate <=> 3-Dehydroshikimate + H2O (R03084, EC 4.2.1.10). Catalysed by 3-dehydroquinate dehydratase II: aroQ (R50073_03350).
(4) 3-Dehydroshikimate <=> Shikimate. Shikimate + NADP+ <=> 3-Dehydroshikimate + NADPH + H+ (R02413, EC 1.1.1.25). Catalysed by shikimate dehydrogenase: aroE (R50073_00200).
(5) Shikimate => Shikimate 3-phosphate. Reaction R02412.
(6) Shikimate 3-phosphate <=> 5-O-(1-Carboxyvinyl)-3-phosphoshikimate. Reaction R03460.
(7) 5-O-(1-Carboxyvinyl)-3-phosphoshikimate => Chorismate. 5-O-(1-Carboxyvinyl)-3-phosphoshikimate <=> Chorismate + Orthophosphate (R01714, EC 4.2.3.5). Catalysed by chorismate synthase: aroC (R50073_15370).

Tryptophan biosynthesis, chorismate => tryptophan (module M00023, complete in this genome):
(1) Chorismate => Anthranilate. Chorismate + Ammonia <=> Anthranilate + Pyruvate + H2O (R00985, EC 4.1.3.27). Catalysed by anthranilate synthase component I: trpE (R50073_39930). Alternatively: Chorismate + L-Glutamine <=> Anthranilate + Pyruvate + L-Glutamate (R00986, EC 4.1.3.27). Catalysed by anthranilate synthase component I: trpE.
(2) Anthranilate <=> N-(5-Phospho-D-ribosyl)anthranilate. Reaction R01073.
(3) N-(5-Phospho-D-ribosyl)anthranilate <=> 1-(2-Carboxyphenylamino)-1-deoxy-D-ribulose 5-phosphate. Reaction R03509.
(4) 1-(2-Carboxyphenylamino)-1-deoxy-D-ribulose 5-phosphate <=> Indoleglycerol phosphate. 1-(2-Carboxyphenylamino)-1-deoxy-D-ribulose 5-phosphate <=> Indoleglycerol phosphate + CO2 + H2O (R03508, EC 4.1.1.48). Catalysed by indole-3-glycerol phosphate synthase: trpC_1 (R50073_36600), trpC_2 (R50073_39900).
(5) Indoleglycerol phosphate <=> L-Tryptophan. L-Serine + Indoleglycerol phosphate <=> L-Tryptophan + D-Glyceraldehyde 3-phosphate + H2O (R02722, EC 4.2.1.20). Catalysed by tryptophan synthase alpha chain: trpA_1 (R50073_15550), trpA_2 (R50073_36580).

Further reactions:
* Chorismate <=> Prephenate (R01715, EC 5.4.99.5). Catalysed by chorismate mutase / prephenate dehydratase: pheA (R50073_27060).
* Prephenate => Phenylpyruvate. Prephenate <=> Phenylpyruvate + H2O + CO2 (R01373, EC 4.2.1.51). Catalysed by chorismate mutase / prephenate dehydratase: pheA.
* Phenylpyruvate <=> L-Phenylalanine. L-Phenylalanine + 2-Oxoglutarate <=> Phenylpyruvate + L-Glutamate (R00694, EC 2.6.1.1). Catalysed by aspartate aminotransferase: R50073_34290.
* 3-(4-Hydroxyphenyl)pyruvate <=> L-Tyrosine. L-Tyrosine + 2-Oxoglutarate <=> 3-(4-Hydroxyphenyl)pyruvate + L-Glutamate (R00734, EC 2.6.1.1). Catalysed by aspartate aminotransferase: R50073_34290.
* L-Arogenate => L-Phenylalanine. L-Arogenate <=> L-Phenylalanine + H2O + CO2 (R00691, EC 4.2.1.51). Catalysed by chorismate mutase / prephenate dehydratase: pheA.
* Indoleglycerol phosphate <=> Indole. Indoleglycerol phosphate <=> Indole + D-Glyceraldehyde 3-phosphate (R02340, EC 4.2.1.20). Catalysed by tryptophan synthase alpha chain: trpA_1, trpA_2.
* Indole => L-Tryptophan. L-Serine + Indole <=> L-Tryptophan + H2O (R00674, EC 4.2.1.20). Catalysed by tryptophan synthase alpha chain: trpA_1, trpA_2.

Modules complete in this genome:
* Shikimate pathway, phosphoenolpyruvate + erythrose-4P => chorismate (M00022)
* Tryptophan biosynthesis, chorismate => tryptophan (M00023)
